EMBL GEMs Carboxydothermus hydrogenoformans Z 2901: Aromatic Compounds Degradation, B Ketoadipate pathway
Organism: Carboxydothermus hydrogenoformans Z 2901
5 reactions and 1 gene.
The model file names no subsystems; reactions are grouped by the subsystem or pathway that their identifiers have in BiGG, VMH, KEGG or MetaCyc, so a group may be only a fragment of its pathway.

reaction | equation | compartment | EC | gene rule | PMID
Dehydroshikimate dehydratase | 3-Dehydroshikimate → H2O + 3,4-Dihydroxybenzoate | cytosol | 4.2.1.118 | - | -
Protocatechuate 3 4 dioxygenase | O2 + 3,4-Dihydroxybenzoate → 2 H+ + Cis,cis-Butadiene-1,2,4-tricarboxylate | cytosol | 1.13.11.3 | - | -
MUCCY kt | H+ + Cis,cis-Butadiene-1,2,4-tricarboxylate → 4-Carboxymuconolactone | cytosol | 5.5.1.2 | - | -
3-oxoadipate enol-lactone hydrolase | H2O + 5-Oxo-4,5-dihydrofuran-2-acetate → H+ + 3-Oxoadipate | cytosol | 3.1.1.24 | WP_011344624.1 | -
3-oxoadipate CoA-transferase | Succinyl-CoA + 3-Oxoadipate → 3-Oxoadipyl-CoA + Succinate | cytosol | 2.8.3.6 | - | -